Pyrimidine catabolism in Enterococcus gallinarum ERR2221324
Subsystem of AGORA2 Enterococcus gallinarum ERR2221324, a genome-scale metabolic model of Enterococcus gallinarum ERR2221324, version 2.01. It holds 8 reactions and 7 genes.

- cytosine + H2O + H+ -> Ammonium + uracil in the cytosol. Cytosine Deaminase (EC 3.5.4.1), encoded by ERR2221324.contigs.RAST.CDS.3267 or ERR2221324.contigs.RAST.CDS.3077.
- phosphate + Uridine <-> alpha-D-Ribose 1-phosphate + uracil in the cytosol. Pyrimidine-Nucleoside Phosphorylase (Uracil) (EC 2.4.2.2, 2.4.2.3), encoded by ERR2221324.contigs.RAST.CDS.1862.
- cytosine + alpha-D-Ribose 1-phosphate <-> Cytidine + phosphate in the cytosol. pyrimidine nucleoside phosphorylase cytosine (EC 2.4.2.2), encoded by ERR2221324.contigs.RAST.CDS.1862.
- Cytidine + H2O + H+ -> Ammonium + Uridine in the cytosol. Cytidine Deaminase (EC 3.5.4.5), encoded by ERR2221324.contigs.RAST.CDS.2752 or ERR2221324.contigs.RAST.CDS.1864.
- dCMP + H2O + H+ <-> dUMP + Ammonium in the cytosol. DCMP Deaminase (EC 3.5.4.12), encoded by ERR2221324.contigs.RAST.CDS.1270.
- Deoxycytidine + H2O + H+ -> Deoxyuridine + Ammonium in the cytosol. Deoxycytidine Deaminase (EC 3.5.4.5), encoded by ERR2221324.contigs.RAST.CDS.2752 or ERR2221324.contigs.RAST.CDS.1864.
- dUTP + H2O -> dUMP + H+ + Diphosphate in the cytosol. DUTP Diphosphatase (EC 3.6.1.-, 3.6.1.23, 3.6.1.9), encoded by ERR2221324.contigs.RAST.CDS.836.
- 5-Methylcytosine + H2O + H+ -> Ammonium + Thymine in the cytosol. 5-Methylcytosine aminohydrolase (EC 3.5.4.1), encoded by ERR2221324.contigs.RAST.CDS.3077 or ERR2221324.contigs.RAST.CDS.3267.

Genes: ERR2221324.contigs.RAST.CDS.3267, ERR2221324.contigs.RAST.CDS.3077, ERR2221324.contigs.RAST.CDS.2752, ERR2221324.contigs.RAST.CDS.1864, ERR2221324.contigs.RAST.CDS.1270, ERR2221324.contigs.RAST.CDS.836, ERR2221324.contigs.RAST.CDS.1862